Pathway: Peptidoglycan biosynthesis - Erwinia sp. E602
KEGG pathway erwe00550
Organism: Erwinia sp. E602 (Prokaryotes > Bacteria > Enterobacteria > Erwinia)
Derived from the reference map by orthology, which does not show that the pathway is active here.
Class: Metabolism > Glycan biosynthesis and metabolism

[Reactions]
  UDP-N-acetyl-alpha-D-glucosamine => UDP-N-acetyl-3-(1-carboxyvinyl)-D-glucosamine. Phosphoenolpyruvate + UDP-N-acetyl-alpha-D-glucosamine <=> UDP-N-acetyl-3-(1-carboxyvinyl)-D-glucosamine + Orthophosphate (R00660, EC 2.5.1.7). Catalysed by UDP-N-acetylglucosamine 1-carboxyvinyltransferase: murA (GKQ23_03745).
  UDP-N-acetyl-3-(1-carboxyvinyl)-D-glucosamine => UDP-N-acetylmuramate. UDP-N-acetylmuramate + NAD+ <=> UDP-N-acetyl-3-(1-carboxyvinyl)-D-glucosamine + NADH + H+ (R03191, EC 1.3.1.98). Catalysed by UDP-N-acetylmuramate dehydrogenase: murB (GKQ23_22240).
  UDP-N-acetylmuramate => UDP-N-acetylmuramoyl-L-alanine. ATP + UDP-N-acetylmuramate + L-Alanine <=> ADP + Orthophosphate + UDP-N-acetylmuramoyl-L-alanine (R03193, EC 6.3.2.8). Catalysed by UDP-N-acetylmuramate--alanine ligase: murC (GKQ23_19985).
  UDP-N-acetylmuramoyl-L-alanine => UDP-N-acetylmuramoyl-L-alanyl-D-glutamate. ATP + UDP-N-acetylmuramoyl-L-alanine + D-Glutamate <=> ADP + Orthophosphate + UDP-N-acetylmuramoyl-L-alanyl-D-glutamate (R02783, EC 6.3.2.9). Catalysed by UDP-N-acetylmuramoylalanine--D-glutamate ligase: murD (GKQ23_20000).
  UDP-N-acetylmuramoyl-L-alanyl-gamma-D-glutamyl-L-lysine + D-Alanyl-D-alanine => UDPMurNAc(oyl-L-Ala-D-gamma-Glu-L-Lys-D-Ala-D-Ala). ATP + UDP-N-acetylmuramoyl-L-alanyl-gamma-D-glutamyl-L-lysine + D-Alanyl-D-alanine <=> ADP + Orthophosphate + UDPMurNAc(oyl-L-Ala-D-gamma-Glu-L-Lys-D-Ala-D-Ala) (R04573, EC 6.3.2.10). Catalysed by UDP-N-acetylmuramoyl-tripeptide--D-alanyl-D-alanine ligase: murF (GKQ23_20010).
  UDPMurNAc(oyl-L-Ala-D-gamma-Glu-L-Lys-D-Ala-D-Ala) + di-trans,poly-cis-Undecaprenyl phosphate => MurAc(oyl-L-Ala-D-gamma-Glu-L-Lys-D-Ala-D-Ala)-diphospho-undecaprenol. UDPMurNAc(oyl-L-Ala-D-gamma-Glu-L-Lys-D-Ala-D-Ala) + di-trans,poly-cis-Undecaprenyl phosphate <=> UMP + MurAc(oyl-L-Ala-D-gamma-Glu-L-Lys-D-Ala-D-Ala)-diphospho-undecaprenol (R05629, EC 2.7.8.13). Catalysed by phospho-N-acetylmuramoyl-pentapeptide-transferase: mraY (GKQ23_20005).
  MurAc(oyl-L-Ala-D-gamma-Glu-L-Lys-D-Ala-D-Ala)-diphospho-undecaprenol => Undecaprenyl-diphospho-N-acetylmuramoyl-(N-acetylglucosamine)-L-alanyl-gamma-D-glutamyl-L-lysyl-D-alanyl-D-alanine. MurAc(oyl-L-Ala-D-gamma-Glu-L-Lys-D-Ala-D-Ala)-diphospho-undecaprenol + UDP-N-acetyl-alpha-D-glucosamine <=> Undecaprenyl-diphospho-N-acetylmuramoyl-(N-acetylglucosamine)-L-alanyl-gamma-D-glutamyl-L-lysyl-D-alanyl-D-alanine + UDP (R05662, EC 2.4.1.227). Catalysed by UDP-N-acetylglucosamine--N-acetylmuramyl-(pentapeptide) pyrophosphoryl-undecaprenol N-acetylglucosamine transferase: murG (GKQ23_19990).
  UDP-N-acetylmuramoyl-L-alanyl-D-glutamate => UDP-N-acetylmuramoyl-L-alanyl-gamma-D-glutamyl-meso-2,6-diaminopimelate. ATP + UDP-N-acetylmuramoyl-L-alanyl-D-glutamate + meso-2,6-Diaminoheptanedioate <=> ADP + Orthophosphate + UDP-N-acetylmuramoyl-L-alanyl-gamma-D-glutamyl-meso-2,6-diaminopimelate (R02788, EC 6.3.2.13). Catalysed by UDP-N-acetylmuramoyl-L-alanyl-D-glutamate--2,6-diaminopimelate ligase: murE (GKQ23_20015).
  UDP-N-acetylmuramoyl-L-alanyl-gamma-D-glutamyl-meso-2,6-diaminopimelate + D-Alanyl-D-alanine => UDP-N-acetylmuramoyl-L-alanyl-D-glutamyl-6-carboxy-L-lysyl-D-alanyl-D-alanine. ATP + UDP-N-acetylmuramoyl-L-alanyl-gamma-D-glutamyl-meso-2,6-diaminopimelate + D-Alanyl-D-alanine <=> ADP + Orthophosphate + UDP-N-acetylmuramoyl-L-alanyl-D-glutamyl-6-carboxy-L-lysyl-D-alanyl-D-alanine (R04617, EC 6.3.2.10). Catalysed by UDP-N-acetylmuramoyl-tripeptide--D-alanyl-D-alanine ligase: murF.
  UDP-N-acetylmuramoyl-L-alanyl-D-glutamyl-6-carboxy-L-lysyl-D-alanyl-D-alanine + di-trans,poly-cis-Undecaprenyl phosphate => Undecaprenyl-diphospho-N-acetylmuramoyl-L-alanyl-D-glutamyl-meso-2,6-diaminopimeloyl-D-alanyl-D-alanine. UDP-N-acetylmuramoyl-L-alanyl-D-glutamyl-6-carboxy-L-lysyl-D-alanyl-D-alanine + di-trans,poly-cis-Undecaprenyl phosphate <=> UMP + Undecaprenyl-diphospho-N-acetylmuramoyl-L-alanyl-D-glutamyl-meso-2,6-diaminopimeloyl-D-alanyl-D-alanine (R05630, EC 2.7.8.13). Catalysed by phospho-N-acetylmuramoyl-pentapeptide-transferase: mraY.
  Undecaprenyl-diphospho-N-acetylmuramoyl-L-alanyl-D-glutamyl-meso-2,6-diaminopimeloyl-D-alanyl-D-alanine => Undecaprenyl-diphospho-N-acetylmuramoyl-(N-acetylglucosamine)-L-alanyl-D-glutamyl-meso-2,6-diaminopimeloyl-D-alanyl-D-alanine. Undecaprenyl-diphospho-N-acetylmuramoyl-L-alanyl-D-glutamyl-meso-2,6-diaminopimeloyl-D-alanyl-D-alanine + UDP-N-acetyl-alpha-D-glucosamine <=> Undecaprenyl-diphospho-N-acetylmuramoyl-(N-acetylglucosamine)-L-alanyl-D-glutamyl-meso-2,6-diaminopimeloyl-D-alanyl-D-alanine + UDP (R05032, EC 2.4.1.227). Catalysed by UDP-N-acetylglucosamine--N-acetylmuramyl-(pentapeptide) pyrophosphoryl-undecaprenol N-acetylglucosamine transferase: murG.
  UDP-N-acetyl-3-(1-carboxyvinyl)-D-glucosamine => UDP-N-acetylmuramate. UDP-N-acetylmuramate + NADP+ <=> UDP-N-acetyl-3-(1-carboxyvinyl)-D-glucosamine + NADPH + H+ (R03192, EC 1.3.1.98). Catalysed by UDP-N-acetylmuramate dehydrogenase: murB.
  D-Alanine <=> D-Alanyl-D-alanine. ATP + 2 D-Alanine <=> ADP + Orthophosphate + D-Alanyl-D-alanine (R01150, EC 6.3.2.4). Catalysed by D-alanine-D-alanine ligase: GKQ23_19980.
  trans,trans-Farnesyl diphosphate => di-trans,poly-cis-Undecaprenyl diphosphate. trans,trans-Farnesyl diphosphate + 8 Isopentenyl diphosphate <=> di-trans,poly-cis-Undecaprenyl diphosphate + 8 Diphosphate (R06447, EC 2.5.1.31). Catalysed by undecaprenyl diphosphate synthase: ispU (GKQ23_19400).
  di-trans,poly-cis-Undecaprenyl diphosphate => di-trans,poly-cis-Undecaprenyl phosphate. di-trans,poly-cis-Undecaprenyl diphosphate + H2O <=> di-trans,poly-cis-Undecaprenyl phosphate + Orthophosphate (R05627, EC 3.6.1.27). Catalysed by undecaprenyl-diphosphatase: GKQ23_04285; undecaprenyl-diphosphatase: ybjG (GKQ23_16505).

[Other genes on the map]
  mtgA (GKQ23_03655): (GenBank) monofunctional biosynthetic peptidoglycan transglycosylase [K03814; EC 2.4.99.28]
  mrcA (GKQ23_02830): (GenBank) peptidoglycan glycosyltransferase/peptidoglycan DD-transpeptidase MrcA [K05366; EC 2.4.99.28, 3.4.16.4]
  mrcB (GKQ23_19570): (GenBank) bifunctional glycosyl transferase/transpeptidase [K05365; EC 2.4.99.28, 3.4.16.4]
  pbpC (GKQ23_06995): (GenBank) penicillin-binding protein 1C [K05367; EC 2.4.99.28]
  ftsW (GKQ23_19995): (GenBank) cell division protein FtsW [K03588; EC 2.4.99.28]
  mrdB (GKQ23_17610): (GenBank) peptidoglycan glycosyltransferase MrdB [K05837; EC 2.4.99.28]
  GKQ23_17605: peptidoglycan DD-transpeptidase MrdA [K05515; EC 3.4.16.4]
  GKQ23_05495: peptidoglycan synthase [K03587; EC 3.4.16.4]
  ftsI (GKQ23_20020): (GenBank) peptidoglycan glycosyltransferase FtsI [K03587; EC 3.4.16.4]
  dacD (GKQ23_09245): (GenBank) serine-type D-Ala-D-Ala carboxypeptidase DacD [K07258; EC 3.4.16.4]
  GKQ23_16515: serine-type D-Ala-D-Ala carboxypeptidase [K07258; EC 3.4.16.4]
  dacA (GKQ23_17620): (GenBank) D-alanyl-D-alanine carboxypeptidase DacA [K07258; EC 3.4.16.4]
  dacB (GKQ23_03800): (GenBank) serine-type D-Ala-D-Ala carboxypeptidase [K07259; EC 3.4.16.4, 3.4.21.-]
